Pathway: Cell cycle - Caulobacter - Gymnodinialimonas sp. 57CJ19
KEGG pathway gyj04112
Organism: Gymnodinialimonas sp. 57CJ19 (Prokaryotes > Bacteria > Alphaproteobacteria > Gymnodinialimonas)
Genes are placed on KEGG's reference pathway by orthology. The organism may not use every step.
Class: Cellular Processes > Cell growth and death

[Interactions and regulation (reference wiring, genes placed by orthology)]
  dnaA induces expression of AADW23_11465 [dnaB].
  AADW23_14895 [cckA] activates AADW23_13865 [chpT] by phosphorylation.
  AADW23_13865 [chpT] activates AADW23_14200 [ctrA] by phosphorylation.
  AADW23_14200 [ctrA] induces expression of AADW23_15875 [ftsQ], ftsZ, ftsA, ftsW, AADW23_15920 [murG], AADW23_04620 [ccrM], AADW23_00285 [flp]/AADW23_00300 [flp]/AADW23_12310 [flp] and AADW23_09780 [pleD].
  lon inhibits AADW23_04620 [ccrM].
  The complex of AADW23_16150 [clpP] + clpX inhibits AADW23_14200 [ctrA].

[Genes]
  lon (AADW23_14295): (GenBank) endopeptidase La [K01338; EC 3.4.21.53]
  AADW23_16150: ATP-dependent Clp protease proteolytic subunit [K01358; EC 3.4.21.92]
  dnaA (AADW23_02960): (GenBank) chromosomal replication initiator protein DnaA [K02313]
  AADW23_11465: replicative DNA helicase [K02314; EC 5.6.2.3]
  AADW23_09780: diguanylate cyclase [K02488; EC 2.7.7.65]
  AADW23_15920: UDP-N-acetylglucosamine--N-acetylmuramyl-(pentapeptide) pyrophosphoryl-undecaprenol N-acetylglucosamine transferase [K02563; EC 2.4.1.227]
  AADW23_00285: hypothetical protein [K02651]
  AADW23_00300: hypothetical protein [K02651]
  AADW23_12310: Flp family type IVb pilin [K02651]
  ftsZ (AADW23_15860): (GenBank) cell division protein FtsZ [K03531]
  clpX (AADW23_16145): (GenBank) ATP-dependent Clp protease ATP-binding subunit ClpX [K03544]
  ftsW (AADW23_15925): (GenBank) putative lipid II flippase FtsW [K03588; EC 2.4.99.28]
  AADW23_15875: cell division protein FtsQ/DivIB [K03589]
  ftsA (AADW23_15870): (GenBank) cell division protein FtsA [K03590]
  rseP (AADW23_13955): (GenBank) RIP metalloprotease RseP [K11749; EC 3.4.24.-]
  AADW23_04620: site-specific DNA-methyltransferase [K13581; EC 2.1.1.72]
  AADW23_14200: response regulator transcription factor [K13584]
  AADW23_14895: ATP-binding protein [K13587; EC 2.7.13.3]
  AADW23_13865: histidine phosphotransferase family protein [K13588]
